Phosphatidylethanolamine biosynthesis in Flavobacterium cerinum

Class: Phospholipid metabolism. Proteins placed by automatic annotation (unreviewed entries).

Sub-pathway: phosphatidylethanolamine from CDP-diacylglycerol
Step 2 of 2: phosphatidylserine decarboxylase (EC 4.1.1.65). Genes: psd (EPI11_06935, A0A3S3R1A7)
  a 1,2-diacyl-sn-glycero-3-phospho-L-serine + H(+) = a 1,2-diacyl-sn-glycero-3-phosphoethanolamine + CO2 [RHEA:20828]
